# Q94DU4
Organism: Oryza sativa Japonica Group

Ligands in cell-cell communication lists:
1. Os02g0740700: listed by PlantPhoneDB; from orthologs
2. Q67VB1: listed by PlantPhoneDB; from orthologs